ecModel_batch (Yeast-Species-GEMs, ec_Lachancea_fermentati_GEM): Pantothenate and CoA biosynthesis
Organism: Lachancea fermentati
31 reactions and 15 genes.

1. 2-oxo-4-methyl-3-carboxypentanoate decarboxylation (r_0029), EC 2.6.1.42
   (2S)-2-isopropyl-3-oxosuccinate + H+ -> 4-methyl-2-oxopentanoate + carbon dioxide  (cytoplasm)
   Genes: BAT2

2. leucine transaminase (reversible) (r_0699_REV), EC 2.6.1.42
   4-methyl-2-oxopentanoate + L-glutamate -> 2-oxoglutarate + L-leucine  (cytoplasm)
   Genes: BAT2

3. isoleucine transaminase (r_0663), EC 2.6.1.42
   2-oxoglutarate + L-isoleucine -> (S)-3-methyl-2-oxopentanoate + L-glutamate  (cytoplasm)
   Genes: BAT2

4. isoleucine transaminase (reversible) (r_0663_REV), EC 2.6.1.42
   (S)-3-methyl-2-oxopentanoate + L-glutamate -> 2-oxoglutarate + L-isoleucine  (cytoplasm)
   Genes: BAT2

5. leucine transaminase (r_0699), EC 2.6.1.42
   2-oxoglutarate + L-leucine -> 4-methyl-2-oxopentanoate + L-glutamate  (cytoplasm)
   Genes: BAT2

6. valine transaminase (reversible) (r_1087_REV), EC 2.6.1.42
   3-methyl-2-oxobutanoate + L-glutamate -> 2-oxoglutarate + L-valine  (cytoplasm)
   Genes: BAT2

7. valine transaminase (r_1087), EC 2.6.1.42
   2-oxoglutarate + L-valine -> 3-methyl-2-oxobutanoate + L-glutamate  (cytoplasm)
   Genes: BAT2

8. dephospho-CoA kinase (r_0334), EC 2.7.1.24
   3'-dephospho-CoA + ATP -> ADP + coenzyme A + H+  (mitochondrion)
   Genes: CAB5

9. pantothenate synthase (r_0843), EC 6.3.2.1
   (R)-pantoate + ATP + beta-alanine -> (R)-pantothenate + AMP + diphosphate + H+  (cytoplasm)
   Genes: PAN6

10. pantothenate kinase (r_0842), EC 2.7.1.33
   (R)-pantothenate + ATP -> (R)-4'-phosphopantothenic acid + ADP + H+  (cytoplasm)
   Genes: CAB1

11. phosphopantothenate-cysteine ligase (r_0905), EC 6.3.2.5
   (R)-4'-phosphopantothenic acid + CTP + L-cysteine -> CMP + diphosphate + H+ + N-[(R)-4-phosphonopantothenoyl]-L-cysteine  (cytoplasm)
   Genes: CAB2

12. phosphopantothenoylcysteine decarboxylase (r_0906), EC 4.1.1.36
   H+ + N-[(R)-4-phosphonopantothenoyl]-L-cysteine -> carbon dioxide + pantetheine 4'-phosphate  (cytoplasm)
   Genes: (CAB3 and SIS2 and VHS3) or (CAB3 and SIS2) or (CAB3 and VHS3) or CAB3

13. pantetheine-phosphate adenylyltransferase (r_0841), EC 2.7.7.3
   ATP + H+ + pantetheine 4'-phosphate -> 3'-dephospho-CoA + diphosphate  (cytoplasm)
   Genes: CAB4

14. 2-aceto-2-hydroxybutanoate synthase (arm) (arm_r_0016)
   2-oxobutanoate + H+ + pyruvate -> pmet_r_0016  (mitochondrion)
   Genes: (ILV6 and ILV2) or ILV2

15. 2-aceto-2-hydroxybutanoate synthase (No1) (r_0016No1)
   pmet_r_0016 [mitochondrion] + 1.7253e-05 prot_A0A1G4MA37 [cytoplasm] + 1.7253e-05 prot_A0A1G4MF93 [cytoplasm] -> (S)-2-acetyl-2-hydroxybutanoate [mitochondrion] + carbon dioxide [mitochondrion]
   Genes: ILV6 and ILV2

16. ketol-acid reductoisomerase (2-aceto-2-hydroxybutanoate) (No1) (r_0669No1)
   (S)-2-acetyl-2-hydroxybutanoate [mitochondrion] + H+ [mitochondrion] + NADPH [mitochondrion] + 0.00028345 prot_A0A1G4M849 [cytoplasm] -> (2R,3R)-2,3-dihydroxy-3-methylpentanoate [mitochondrion] + NADP(+) [mitochondrion]
   Genes: ILV5

17. dihydroxy-acid dehydratase (2,3-dihydroxy-3-methylpentanoate) (r_0353), EC 4.2.1.9
   (2R,3R)-2,3-dihydroxy-3-methylpentanoate -> (S)-3-methyl-2-oxopentanoate + H2O  (mitochondrion)
   Genes: ILV3

18. isoleucine transaminase (reversible) (No1) (r_0664_REVNo1)
   (S)-3-methyl-2-oxopentanoate [mitochondrion] + L-glutamate [mitochondrion] + 2.584e-07 prot_A0A1G4M691 [cytoplasm] -> 2-oxoglutarate [mitochondrion] + L-isoleucine [mitochondrion]
   Genes: BAT1

19. isoleucine transaminase (No1) (r_0664No1)
   2-oxoglutarate [mitochondrion] + L-isoleucine [mitochondrion] + 2.584e-07 prot_A0A1G4M691 [cytoplasm] -> (S)-3-methyl-2-oxopentanoate [mitochondrion] + L-glutamate [mitochondrion]
   Genes: BAT1

20. leucine transaminase (reversible) (No1) (r_0700_REVNo1)
   4-methyl-2-oxopentanoate [mitochondrion] + L-glutamate [mitochondrion] + 2.584e-07 prot_A0A1G4M691 [cytoplasm] -> 2-oxoglutarate [mitochondrion] + L-leucine [mitochondrion]
   Genes: BAT1

21. leucine transaminase (No1) (r_0700No1)
   2-oxoglutarate [mitochondrion] + L-leucine [mitochondrion] + 3.0933e-07 prot_A0A1G4M691 [cytoplasm] -> 4-methyl-2-oxopentanoate [mitochondrion] + L-glutamate [mitochondrion]
   Genes: BAT1

22. valine transaminase, mitochondiral (reversible) (No1) (r_1088_REVNo1)
   3-methyl-2-oxobutanoate [mitochondrion] + L-glutamate [mitochondrion] + 2.584e-07 prot_A0A1G4M691 [cytoplasm] -> 2-oxoglutarate [mitochondrion] + L-valine [mitochondrion]
   Genes: BAT1

23. valine transaminase, mitochondiral (No1) (r_1088No1)
   2-oxoglutarate [mitochondrion] + L-valine [mitochondrion] + 2.2474e-07 prot_A0A1G4M691 [cytoplasm] -> 3-methyl-2-oxobutanoate [mitochondrion] + L-glutamate [mitochondrion]
   Genes: BAT1

24. 3-methyl-2-oxobutanoate hydroxymethyltransferase (No1) (r_0063No1)
   3-methyl-2-oxobutanoate [mitochondrion] + 5,10-methylenetetrahydrofolate [mitochondrion] + H2O [mitochondrion] + 0.00035476 prot_A0A1G4MIF4 [cytoplasm] -> 2-dehydropantoate [mitochondrion] + THF [mitochondrion]
   Genes: ECM31

25. 2-aceto-2-hydroxybutanoate synthase (No2) (r_0016No2)
   pmet_r_0016 [mitochondrion] + 1.7253e-05 prot_A0A1G4MA37 [cytoplasm] -> (S)-2-acetyl-2-hydroxybutanoate [mitochondrion] + carbon dioxide [mitochondrion]
   Genes: ILV2

26. 2-oxo-4-methyl-3-carboxypentanoate decarboxylation (No1) (r_0030No1)
   (2S)-2-isopropyl-3-oxosuccinate [mitochondrion] + H+ [mitochondrion] + 2.2474e-07 prot_A0A1G4M691 [cytoplasm] -> 4-methyl-2-oxopentanoate [mitochondrion] + carbon dioxide [mitochondrion]
   Genes: BAT1

27. acetolactate synthase (arm) (arm_r_0097)
   H+ + 2 pyruvate -> pmet_r_0097  (mitochondrion)
   Genes: (ILV6 and ILV2) or ILV2

28. acetolactate synthase (No1) (r_0097No1)
   3.4507e-05 prot_A0A1G4MA37 [cytoplasm] + 3.4507e-05 prot_A0A1G4MF93 [cytoplasm] + pmet_r_0097 [mitochondrion] -> 2-acetyllactic acid [mitochondrion] + carbon dioxide [mitochondrion]
   Genes: ILV6 and ILV2

29. acetohydroxy acid isomeroreductase (No1) (r_0096No1)
   2-acetyllactic acid [mitochondrion] + H+ [mitochondrion] + NADPH [mitochondrion] + 0.00028345 prot_A0A1G4M849 [cytoplasm] -> (R)-2,3-dihydroxy-3-methylbutanoate [mitochondrion] + NADP(+) [mitochondrion]
   Genes: ILV5

30. dihydroxy-acid dehydratase (2,3-dihydroxy-3-methylbutanoate) (r_0352), EC 4.2.1.9
   (R)-2,3-dihydroxy-3-methylbutanoate -> 3-methyl-2-oxobutanoate + H2O  (mitochondrion)
   Genes: ILV3

31. acetolactate synthase (No2) (r_0097No2)
   3.4507e-05 prot_A0A1G4MA37 [cytoplasm] + pmet_r_0097 [mitochondrion] -> 2-acetyllactic acid [mitochondrion] + carbon dioxide [mitochondrion]
   Genes: ILV2